One subsystem of phaeogem Pylaiella littoralis, a genome-scale metabolic model of Pylaiella littoralis: 6 reactions and 8 genes.

1. Carbon-dioxide:L-glutamine amido-ligase (ADP-forming,
   2 ATP + L-glutamine + hydrogencarbonate + H2O => L-glutamate + carbamoyl phosphate + 2 ADP + phosphate + 2 H+  (cytosol)
   Genes: (P_littoralis_Contig53_81_6) or (P_littoralis_Contig65_56_76) or (P_littoralis_Contig305_57_1) or (P_littoralis_Contig19_180_4) or (P_littoralis_Contig47_71_2)

2. Carbamoyl-phosphate:L-aspartate carbamoyltransferase
   L-aspartate + carbamoyl phosphate <=> H+ + N-carbamoyl-L-aspartate + phosphate  (cytosol)
   Genes: (P_littoralis_Contig19_180_4) or (P_littoralis_Contig65_56_76) or (P_littoralis_Contig47_71_2)

3. (S)-Dihydroorotate amidohydrolase
   (S)-dihydroorotate + H2O <=> H+ + N-carbamoyl-L-aspartate  (cytosol)
   Genes: (P_littoralis_Contig74_97_2) or (P_littoralis_Contig65_56_76) or (P_littoralis_Contig19_180_4) or (P_littoralis_Contig47_71_2)

4. dihydoorotic acid dehydrogenase (quinone8)
   an electron-transfer quinone + (S)-dihydroorotate => an electron-transfer quinol + orotate  (cytosol)
   Genes: P_littoralis_Contig1164_1_1

5. Orotidine-5'-phosphate:pyrophosphate phosphoribosyltransferase
   orotidine 5'-phosphate + diphosphate <=> 5-phospho-α-D-ribose 1-diphosphate + orotate  (cytosol)
   Genes: P_littoralis_Contig112_43_1

6. Orotidine-5'-phosphate carboxy-lyase
   H+ + orotidine 5'-phosphate => CO2 + UMP  (cytosol)
   Genes: P_littoralis_Contig112_43_1

Genes: P_littoralis_Contig19_180_4, P_littoralis_Contig65_56_76, P_littoralis_Contig47_71_2, P_littoralis_Contig53_81_6, P_littoralis_Contig305_57_1, P_littoralis_Contig74_97_2, P_littoralis_Contig1164_1_1, P_littoralis_Contig112_43_1

Subsystem: UMP biosynthesis I